Pathway: Various types of N-glycan biosynthesis - Trichomonas vaginalis
KEGG pathway tva00513
Organism: Trichomonas vaginalis (Eukaryotes > Protists > Metamonada > Trichomonads)
Derived from the reference map by orthology, which does not show that the pathway is active here.
Class: Metabolism > Glycan biosynthesis and metabolism

Reactions
  (Glc)3 (GlcNAc)2 (Man)9 (PP-Dol)1 + Protein asparagine => Dolichyl diphosphate + (Glc)3 (GlcNAc)2 (Man)9 (Asn)1. Protein asparagine + G00008 <=> Dolichyl diphosphate + G00009 (R05976, EC 2.4.99.18). Catalysed by dolichyl-diphosphooligosaccharide---protein glycosyltransferase: TVAG_2v0603100, TVAG_2v0858540, TVAG_2v0890160, TVAG_2v1028320; dolichyl-diphosphooligosaccharide---protein glycosyltransferase subunit 1 (ribophorin I): TVAG_2v0234750; dolichyl-diphosphooligosaccharide---protein glycosyltransferase subunit DAD1/OST2: TVAG_2v0925050; dolichyl-diphosphooligosaccharide---protein glycosyltransferase subunit DDOST/WBP1: TVAG_2v0284960.
  (GlcNAc)2 (Man)9 (Asn)1 => (GlcNAc)2 (Man)8 (Asn)1. H2O + G00011 <=> D-Mannose + G10694 (R06722, EC 3.2.1.209). Catalysed by endoplasmic reticulum Man9GlcNAc2 1,2-alpha-mannosidase: TVAG_2v0340170, TVAG_2v0862460, TVAG_2v0045470, TVAG_2v1001150, TVAG_2v1088290, TVAG_2v0272050.
  (GlcNAc)2 (Man)8 (Asn)1 => (GlcNAc)2 (Man)5 (Asn)1. G10694 + 3 H2O <=> G00012 + 3 D-Mannose (R12479, EC 3.2.1.113). Catalysed by mannosyl-oligosaccharide alpha-1,2-mannosidase: TVAG_2v0358550, TVAG_2v0366170, TVAG_2v1059980, TVAG_2v0507320, TVAG_2v1059890, TVAG_2v1060320, TVAG_2v0784160, TVAG_2v0377590, TVAG_2v0384900, TVAG_2v0985460, TVAG_2v0442860, TVAG_2v0717880, TVAG_2v0783690, TVAG_2v0688230, TVAG_2v1059930, TVAG_2v1060060, TVAG_2v1060100, TVAG_2v0411290.
  UDP-N-acetyl-D-glucosamine + N-Acetyl-D-glucosaminyldiphosphodolichol <=> UDP + N,N'-Chitobiosyldiphosphodolichol (R05970, EC 2.4.1.141). Catalysed by beta-1,4-N-acetylglucosaminyltransferase: TVAG_2v0529890; beta-1,4-N-acetylglucosaminyltransferase: TVAG_2v0240360.
  GDP-D-mannose + N,N'-Chitobiosyldiphosphodolichol <=> GDP + G00003 (R05972, EC 2.4.1.142). Catalysed by beta-1,4-mannosyltransferase: TVAG_2v0168360, TVAG_2v0528650.
  GDP-D-mannose + G00003 <=> GDP + G00004 (R05973, EC 2.4.1.132). Catalysed by alpha-1,3/alpha-1,6-mannosyltransferase: TVAG_2v0348080.
  G00005 + GDP-D-mannose <=> G10526 + GDP (R06127, EC 2.4.1.131). Catalysed by alpha-1,2-mannosyltransferase: TVAG_2v0030640.
  G10526 + GDP-D-mannose <=> G00006 + GDP (R06128, EC 2.4.1.131). Catalysed by alpha-1,2-mannosyltransferase: TVAG_2v0030640.
  GDP-D-mannose + G00004 <=> GDP + G00005 (R06238, EC 2.4.1.257). Catalysed by alpha-1,3/alpha-1,6-mannosyltransferase: TVAG_2v0348080.

Interactions and regulation (reference wiring, genes placed by orthology)
  TVAG_2v0340170 [MAN1B] group (TVAG_2v0340170 [MAN1B], TVAG_2v0862460 [MAN1B], TVAG_2v0045470 [MAN1B], TVAG_2v1001150 [MAN1B], TVAG_2v1088290 [MAN1B], TVAG_2v0272050 [MAN1B]) is linked to TVAG_2v0358550 [MAN1A_C] group (TVAG_2v0358550 [MAN1A_C], TVAG_2v0366170 [MAN1A_C], TVAG_2v1059980 [MAN1A_C], TVAG_2v0507320 [MAN1A_C], TVAG_2v1059890 [MAN1A_C], TVAG_2v1060320 [MAN1A_C], TVAG_2v0784160 [MAN1A_C], TVAG_2v0377590 [MAN1A_C], TVAG_2v0384900 [MAN1A_C], TVAG_2v0985460 [MAN1A_C], TVAG_2v0442860 [MAN1A_C], TVAG_2v0717880 [MAN1A_C], TVAG_2v0783690 [MAN1A_C], TVAG_2v0688230 [MAN1A_C], TVAG_2v1059930 [MAN1A_C], TVAG_2v1060060 [MAN1A_C], TVAG_2v1060100 [MAN1A_C], TVAG_2v0411290 [MAN1A_C]) (relation type not given).

Other genes on the map
  TVAG_2v0980800: glycosyl hydrolase [K12373; EC 3.2.1.52]
  TVAG_2v0989800: glycosyl hydrolase [K12373; EC 3.2.1.52]
  TVAG_2v0761510: glycosyl hydrolase [K12373; EC 3.2.1.52]
